Organism: Muribacter muris. Proteins placed by automatic annotation (unreviewed entries).

Sub-pathway: D-ribose 5-phosphate from D-ribulose 5-phosphate (non-oxidative stage)
Step 1 of 1: ribose-5-phosphate isomerase (EC 5.3.1.6). Genes: rpiA (RO21_07825, A0A0J5P5W9)
  aldehydo-D-ribose 5-phosphate = D-ribulose 5-phosphate [RHEA:14657]

Sub-pathway: D-glyceraldehyde 3-phosphate and beta-D-fructose 6-phosphate from D-ribose 5-phosphate and D-xylulose 5-phosphate (non-oxidative stage)
Step 2 of 3: transaldolase (EC 2.2.1.2). Genes: tal (RO21_00125, A0A0J5P8J9)
  D-sedoheptulose 7-phosphate + D-glyceraldehyde 3-phosphate = D-erythrose 4-phosphate + beta-D-fructose 6-phosphate [RHEA:17053]

Sub-pathway: D-ribulose 5-phosphate from D-glucose 6-phosphate (oxidative stage)
Step 1 of 3: glucose-6-phosphate dehydrogenase (NADP(+)) (EC 1.1.1.49); glucose-6-phosphate dehydrogenase [NAD(P)(+)] (EC 1.1.1.363). Genes: zwf (RO21_08550, A0A0J5P6B2)
  D-glucose 6-phosphate + NADP(+) = 6-phospho-D-glucono-1,5-lactone + NADPH + H(+) [RHEA:15841]
Step 2 of 3: 6-phosphogluconolactonase (EC 3.1.1.31). Genes: pgl (RO21_07920, A0A0J5S2U3)
  6-phospho-D-glucono-1,5-lactone + H2O = 6-phospho-D-gluconate + H(+) [RHEA:12556]
Step 3 of 3: phosphogluconate dehydrogenase (NADP(+)-dependent, decarboxylating) (EC 1.1.1.44). Genes: RO21_07705 (A0A0J5P6Q2)
  6-phospho-D-gluconate + NADP(+) = D-ribulose 5-phosphate + CO2 + NADPH [RHEA:10116]

Pathway: pentose phosphate pathway (carbohydrate degradation) in Muribacter muris.
